methionine degradation II

Organism: Sorghum bicolor
Source: SorghumCyc 1.0.1 (computationally predicted pathway/genome database)

Steps:
1. L-methionine + H2O => methanethiol + ammonia + 2-oxobutanoate (EC 4.4.1.11; METHIONINE-GAMMA-LYASE-RXN)
   enzyme: methionine gamma-lyase, encoded by Sb08g000600.1 (SB08G000600.1), Sb05g025660.2 (SB05G025660.2), Sb05g025660.1 (SB05G025660.1), Sb05g021610.1 (SB05G021610.1), Sb05g021600.1 (SB05G021600.1), Sb05g021590.2 (SB05G021590.2), Sb05g021590.1 (SB05G021590.1), Sb03g026220.1 (SB03G026220.1), Sb02g026430.1 (SB02G026430.1), Sb02g003530.2 (SB02G003530.2), Sb02g003530.1 (SB02G003530.1), Sb02g003520.1 (SB02G003520.1), Sb01g044130.1 (SB01G044130.1), Sb01g038010.1 (SB01G038010.1), Sb01g018970.1 (SB01G018970.1), Sb01g017060.1 (SB01G017060.1)

Genes (16): Sb08g000600.1, Sb05g025660.2, Sb05g025660.1, Sb05g021610.1, Sb05g021600.1, Sb05g021590.2, Sb05g021590.1, Sb03g026220.1, Sb02g026430.1, Sb02g003530.2, Sb02g003530.1, Sb02g003520.1, Sb01g044130.1, Sb01g038010.1, Sb01g018970.1, Sb01g017060.1

Identifier: PWY-701
Synonyms: methionine degradation 2
Pathway class: Methionine Degradation
Expected taxonomic range: Embryophyta; Fungi; Entamoebidae; Bacteria
Evidence: computational
